Gut microbiome atlas model msp_1994: Glutathione metabolism
Organism: unclassified Prevotella (metagenomic species pangenome msp_1994)
5 reactions.
The model file names no subsystems; reactions are grouped by the subsystem or pathway that their identifiers have in BiGG, VMH, KEGG or MetaCyc, so a group may be only a fragment of its pathway.

- NADP + Isocitrate → NADPH + CO2 + 2-Oxoglutarate in the cytosol. Isocitrate:NADP+ oxidoreductase (decarboxylating) (EC 1.1.1.42), no gene assigned.
- H2O + GSH ⇌ L-Glutamate + Cys-Gly in the cytosol. glutathione hydralase (periplasmic) (EC 2.3.2.2, 3.4.11.4), no gene assigned.
- H2O + Cys-Gly ⇌ Glycine + L-Cysteine in the cytosol. membrane alanyl aminopeptidase (EC 3.4.11.2, 3.4.11.1, 3.4.11.23, 3.4.13.3), no gene assigned.
- H2O + 2'-Deoxyribonucleoside diphosphate + Tryparedoxin disulfide → 2 H+ + Ribonucleoside diphosphate + Tryparedoxin in the cytosol. 2'-deoxyribonucleoside-diphosphate:tryparedoxin-disulfide (EC 1.17.4.1), no gene assigned.
- TSH + Ribonucleoside diphosphate → H2O + TSST + 2'-Deoxyribonucleoside diphosphate in the cytosol. 2'-deoxyribonucleoside-diphosphate:trypanothione-disulfide (EC 1.17.4.1), no gene assigned.